Protein export - Arthrobacter koreensis
KEGG pathway ako03060
Organism: Arthrobacter koreensis (Prokaryotes > Bacteria > Actinomycetota > Arthrobacter)
The steps and any description are KEGG's general ones. This genome's genes are matched to them by orthology.
Only part of this genome's gene assignments is listed here.
Class: Genetic Information Processing > Folding, sorting and degradation

The protein export is the active transport of proteins from the cytoplasm to the exterior of the cell, or to the periplasmic compartment in Gram-negative bacteria. The sec dependent pathway is the general protein export system that transports newly synthesized proteins into or across the cell membrane. The translocation channel is formed from a conserved trimeric membrane protein complex, called the Sec61/SecY complex. The twin-arginine translocation (Tat) pathway is another protein transport system that transports folded proteins in bacteria, archaea, and chloroplasts. Many Tat systems comprise three functionally different membrane proteins, TatA, TatB, and TatC, but TatA and TatE seem to have overlapping functions, with TatA having by far the more important role.

## Genes
* ffs (N9A08_01135): signal recognition particle 4.5S RNA [K01983]
* secA (N9A08_11225): preprotein translocase subunit SecA [K03070; EC 7.4.2.8]
* secD (N9A08_09095): preprotein translocase subunit SecD [K03072]
* secE (N9A08_12475): preprotein translocase subunit SecE [K03073]
* secF (N9A08_09090): preprotein translocase subunit SecF [K03074]
* secG (N9A08_08035): preprotein translocase subunit SecG [K03075]
* secY (N9A08_12220): preprotein translocase subunit SecY [K03076]
* lepB (N9A08_09930): signal peptidase I [K03100; EC 3.4.21.89]
* lepB (N9A08_09935): signal peptidase I [K03100; EC 3.4.21.89]
* lspA (N9A08_06705): signal peptidase II [K03101; EC 3.4.23.36]
* ffh (N9A08_09980): signal recognition particle subunit SRP54 [K03106; EC 3.6.5.4]
* ftsY (N9A08_10000): fused signal recognition particle receptor [K03110]
* tatA (N9A08_01655): sec-independent protein translocase protein TatA [K03116]
* tatA (N9A08_08385): sec-independent protein translocase protein TatA [K03116]
* tatC (N9A08_08390): sec-independent protein translocase protein TatC [K03118]
* yajC (N9A08_09100): preprotein translocase subunit YajC [K03210]
* yidC (N9A08_16215): YidC/Oxa1 family membrane protein insertase [K03217]
